Streptomycin biosynthesis - Actinobacteria bacterium
KEGG pathway abai00521
Organism: Actinobacteria bacterium (Prokaryotes > Bacteria > Actinomycetota > unclassified Actinomycetes)
The steps and any description are KEGG's general ones. This genome's genes are matched to them by orthology.
Only part of this genome's gene assignments is listed here.
Class: Metabolism > Biosynthesis of other secondary metabolites

[dTDP-L-Rha biosynthesis, Glc-1P => dTDP-L-Rha (module M00793, complete in this genome)]
1. D-Glucose 1-phosphate => dTDP-glucose. dTTP + D-Glucose 1-phosphate <=> Diphosphate + dTDP-glucose (R02328, EC 2.7.7.24). Catalysed by glucose-1-phosphate thymidylyltransferase: IMCC26256_111937.
2. dTDP-glucose => dTDP-4-oxo-6-deoxy-D-glucose. dTDP-glucose <=> dTDP-4-oxo-6-deoxy-D-glucose + H2O (R06513, EC 4.2.1.46). Catalysed by dTDP-glucose 4,6-dehydratase: IMCC26256_111652, IMCC26256_111939.
3. dTDP-4-oxo-6-deoxy-D-glucose <=> dTDP-4-dehydro-beta-L-rhamnose (R06514, EC 5.1.3.13). Catalysed by dTDP-4-dehydrorhamnose 3,5-epimerase: IMCC26256_111938.
4. dTDP-4-dehydro-beta-L-rhamnose => dTDP-L-rhamnose. dTDP-L-rhamnose + NADP+ <=> dTDP-4-dehydro-beta-L-rhamnose + NADPH + H+ (R02777, EC 1.1.1.133). Catalysed by dTDP-4-dehydrorhamnose reductase: IMCC26256_111940.

[Further reactions]
- D-Glucose 6-phosphate <=> 1D-myo-Inositol 3-phosphate (R07324, EC 5.5.1.4). Catalysed by myo-inositol-1-phosphate synthase: IMCC26256_112334.
- 1D-myo-Inositol 3-phosphate => myo-Inositol. 1D-myo-Inositol 3-phosphate + H2O <=> myo-Inositol + Orthophosphate (R01187, EC 3.1.3.25). Catalysed by myo-inositol-1(or 4)-monophosphatase: IMCC26256_111446, IMCC26256_111447.
- D-Glucose => D-Glucose 6-phosphate. ATP + D-Glucose <=> ADP + D-Glucose 6-phosphate (R00299, EC 2.7.1.2). Catalysed by glucokinase: IMCC26256_11909.

[Modules complete in this genome]
- dTDP-L-Rha biosynthesis, Glc-1P => dTDP-L-Rha (M00793)
